Purine nucleoside salvage in Pontibacter ummariensis

Class: Purine metabolism. Proteins placed by automatic annotation (unreviewed entries).

Other members. Genes: SAMN06296052_10489 (A0A239D716)
